One subsystem of EMBL GEMs Pantoea dispersa EGD AAK13, a genome-scale metabolic model of Pantoea dispersa EGD AAK13: 3 reactions and 3 genes.
The model file names no subsystems; reactions are grouped by the subsystem or pathway that their identifiers have in BiGG, VMH, KEGG or MetaCyc, so a group may be only a fragment of its pathway.

- L-2-Amino-3-oxobutanoate + CoA => Acetyl-CoA + Glycine in the cytosol. Glycine C acetyltransferase  irreversible (EC 2.3.1.37), encoded by WP_021507061.1.
- L-Allo-threonine => Acetaldehyde + Glycine in the cytosol. L-allo-Threonine Aldolase (EC 4.1.2.5), encoded by glyA or WP_021508367.1.
- L-Threonine => Acetaldehyde + Glycine in the cytosol. Threonine aldolase (EC 4.1.2.5), encoded by glyA or WP_021508367.1.

Genes: WP_021507061.1, glyA, WP_021508367.1

Subsystem: Glycine, serine, alanine, and threonine metabolism